Nicotinate and nicotinamide metabolism - Bacillus smithii
KEGG pathway bsm00760
Organism: Bacillus smithii (Prokaryotes > Bacteria > Bacilli > Bacillus)
Genes are placed on KEGG's reference pathway by orthology. The organism may not use every step.
Class: Metabolism > Metabolism of cofactors and vitamins

## NAD biosynthesis, aspartate => quinolinate => NAD (module M00115, complete in this genome)
1. L-Aspartate => Iminoaspartate. L-Aspartate + Oxygen <=> Iminoaspartate + Hydrogen peroxide (R00481, EC 1.4.3.16). Catalysed by L-aspartate oxidase: BSM4216_2730.
2. Iminoaspartate => Quinolinate. Quinolinate + 2 H2O + Orthophosphate <=> Iminoaspartate + Glycerone phosphate (R04292, EC 2.5.1.72). Catalysed by quinolinate synthase: BSM4216_2728.
3. Quinolinate => Nicotinate D-ribonucleotide. Nicotinate D-ribonucleotide + Diphosphate + CO2 <=> Quinolinate + 5-Phospho-alpha-D-ribose 1-diphosphate (R03348, EC 2.4.2.19). Catalysed by nicotinate-nucleotide pyrophosphorylase (carboxylating): BSM4216_2729.
4. Nicotinate D-ribonucleotide <=> Deamino-NAD+. ATP + Nicotinate D-ribonucleotide <=> Diphosphate + Deamino-NAD+ (R03005, EC 2.7.7.18). Catalysed by nicotinate-nucleotide adenylyltransferase: BSM4216_2651.
5. Deamino-NAD+ => NAD+. ATP + Deamino-NAD+ + Ammonia <=> AMP + Diphosphate + NAD+ (R00189, EC 6.3.1.5). Catalysed by NAD+ synthase: BSM4216_3443.

## Further reactions
* Succinate semialdehyde => Succinate. Succinate semialdehyde + NAD+ + H2O <=> Succinate + NADH + H+ (R00713, EC 1.2.1.16). Catalysed by succinate-semialdehyde dehydrogenase / glutarate-semialdehyde dehydrogenase: BSM4216_1909, BSM4216_2954.
* Succinate semialdehyde => Succinate. Succinate semialdehyde + NADP+ + H2O <=> Succinate + NADPH + H+ (R00714, EC 1.2.1.16, 1.2.1.79). Catalysed by succinate-semialdehyde dehydrogenase / glutarate-semialdehyde dehydrogenase: BSM4216_1909, BSM4216_2954.
* Nicotinate D-ribonucleotide <=> Nicotinate. Nicotinate D-ribonucleotide + Diphosphate + ADP + Orthophosphate <=> Nicotinate + 5-Phospho-alpha-D-ribose 1-diphosphate + ATP + H2O + H+ (R01724, EC 6.3.4.21). Catalysed by nicotinate phosphoribosyltransferase: BSM4216_3444.
* Nicotinate D-ribonucleoside <=> Nicotinate. Nicotinate D-ribonucleoside + Orthophosphate <=> Nicotinate + alpha-D-Ribose 1-phosphate + H+ (R02295, EC 2.4.2.1). Catalysed by purine-nucleoside phosphorylase: BSM4216_2221.
* Nicotinamide D-ribonucleotide <=> NAD+. ATP + Nicotinamide D-ribonucleotide <=> Diphosphate + NAD+ (R00137, EC 2.7.7.18). Catalysed by nicotinate-nucleotide adenylyltransferase: BSM4216_2651.
* NAD+ => NADP+. ATP + NAD+ <=> ADP + NADP+ (R00104, EC 2.7.1.23). Catalysed by NAD+ kinase: BSM4216_1127.
* Nicotinamide-beta-riboside <=> Nicotinamide. Nicotinamide-beta-riboside + Orthophosphate <=> Nicotinamide + alpha-D-Ribose 1-phosphate (R02294, EC 2.4.2.1). Catalysed by purine-nucleoside phosphorylase: BSM4216_2221.

## Modules complete in this genome
* NAD biosynthesis, aspartate => quinolinate => NAD (M00115)
